MapMan bin: Cell cycle organisation > organelle division > plastid division > peptidoglycan system > UDP-N-acetylmuramic acid pentapeptide formation > enzyme MurC
Species: Quercus lobata
Database: MapMan bin assignment (PLAZA 5.0)
Identifier: 13.6.1.8.2.1
Parent bin: Cell cycle organisation > organelle division > plastid division > peptidoglycan system > UDP-N-acetylmuramic acid pentapeptide formation

Genes assigned to this bin (1):
- QL09p012938
